# Homologous recombination - Xanthomonas arboricola
KEGG pathway xar03440
Organism: Xanthomonas arboricola (Prokaryotes > Bacteria > other Gammaproteobacteria > Xanthomonas)
Derived from the reference map by orthology, which does not show that the pathway is active here.
Class: Genetic Information Processing > Replication and repair

Homologous recombination (HR) is essential for the accurate repair of DNA double-strand breaks (DSBs), potentially lethal lesions. HR takes place in the late S-G2 phase of the cell cycle and involves the generation of a single-stranded region of DNA, followed by strand invasion, formation of a Holliday junction, DNA synthesis using the intact strand as a template, branch migration and resolution. It is investigated that RecA/Rad51 family proteins play a central role. The breast cancer susceptibility protein Brca2 and the RecQ helicase BLM (Bloom syndrome mutated) are tumor suppressors that maintain genome integrity, at least in part, through HR.

## Genes
  XB05_04460: ssDNA exonuclease RecJ [K07462; EC 3.1.-.-]
  XB05_09270: single-stranded DNA-binding protein [K03111]
  XB05_16735: recombinase RecF [K03629]
  XB05_01595: DNA recombination protein RecO [K03584]
  recR (XB05_00260): recombination protein RecR [K06187]
  XB05_03760: recombinase RecA [K03553]
  XB05_15610: DNA polymerase I [K02335; EC 2.7.7.7]
  XB05_10455: ATP-dependent DNA helicase RuvA [K03550]
  ruvB (XB05_10440): ATP-dependent DNA helicase RuvB [K03551; EC 5.6.2.4]
  XB05_10460: crossover junction endodeoxyribonuclease RuvC [K01159; EC 3.1.21.10]
  XB05_11560: ATP-dependent DNA helicase RecG [K03655; EC 5.6.2.4]
  XB05_16535: exodeoxyribonuclease V subunit gamma [K03583; EC 3.1.11.5]
  XB05_16525: exodeoxyribonuclease V subunit alpha [K03581; EC 3.1.11.5]
  XB05_02020: DNA polymerase III subunit alpha [K02337; EC 2.7.7.7]
  XB05_16730: DNA polymerase III subunit beta [K02338; EC 2.7.7.7]
  XB05_00250: DNA polymerase III subunit gamma/tau [K02343; EC 2.7.7.7]
  XB05_08725: DNA polymerase III subunit delta [K02340; EC 2.7.7.7]
  XB05_00360: DNA polymerase III subunit delta' [K02341; EC 2.7.7.7]
  XB05_00190: DNA polymerase III subunit epsilon [K02342; EC 2.7.7.7]
  XB05_12620: DNA polymerase III subunit chi [K02339; EC 2.7.7.7]
  XB05_14085: primosome assembly protein PriA [K04066; EC 5.6.2.4]
